Gut microbiome atlas model msp_1519: Riboflavin metabolism
Organism: unclassified Flavonifractor (metagenomic species pangenome msp_1519)
4 reactions.
The model file names no subsystems; reactions are grouped by the subsystem or pathway that their identifiers have in BiGG, VMH, KEGG or MetaCyc, so a group may be only a fragment of its pathway.

reaction | equation | compartment | EC | gene rule | PMID
rxn00392: ATP:riboflavin 5'-phosphotransferase | ATP + Riboflavin => ADP + FMN | cytosol | 2.7.1.26 | - | -
rxn00121: FAD nucleotidohydrolase | AMP + FMN => H2O + FAD | cytosol | 3.6.1.9, 3.6.1.18 | - | -
rxn00122: ATP:FMN adenylyltransferase | ATP + FMN => PPi + FAD | cytosol | 2.7.7.2 | - | -
rxn05039: pyrimidine phosphatase | H2O + 5-Amino-6--5-phosphoribitylaminouracil => Phosphate + H+ + 4--1-D-Ribitylamino-5-aminouracil | cytosol | 3.1.3.- | - | -